# Glycerolipid metabolism - Arthrobacter sulfonylureivorans
KEGG pathway asuf00561
Organism: Arthrobacter sulfonylureivorans (Prokaryotes > Bacteria > Actinomycetota > Arthrobacter)
Derived from the reference map by orthology, which does not show that the pathway is active here.
Class: Metabolism > Lipid metabolism

## Reactions
  1-Acyl-sn-glycerol 3-phosphate => Phosphatidate. Phosphatidate + CoA <=> 1-Acyl-sn-glycerol 3-phosphate + Acyl-CoA (R02241, EC 2.3.1.51). Catalysed by 1-acyl-sn-glycerol-3-phosphate acyltransferase: MNQ99_11025, MNQ99_12145.
  sn-Glycerol 3-phosphate => Glycerol. sn-Glycerol 3-phosphate + H2O <=> Glycerol + Orthophosphate (R00841, EC 3.1.3.21). Catalysed by glycerol-1-phosphatase: MNQ99_12245.
  Glycerol => sn-Glycerol 3-phosphate. ATP + Glycerol <=> ADP + sn-Glycerol 3-phosphate (R00847, EC 2.7.1.30). Catalysed by glycerol kinase: glpK (MNQ99_10080).
  1,2-Diacyl-sn-glycerol => Phosphatidate. ATP + 1,2-Diacyl-sn-glycerol <=> ADP + Phosphatidate (R02240, EC 2.7.1.107). Catalysed by diacylglycerol kinase (ATP): MNQ99_06770.
  D-Glyceraldehyde <=> D-Glycerate. D-Glyceraldehyde + NAD+ + H2O <=> D-Glycerate + NADH + H+ (R01752, EC 1.2.1.3). Catalysed by aldehyde dehydrogenase (NAD+): MNQ99_06115, MNQ99_16480.
  D-Glycerate => 2-Phospho-D-glycerate. D-Glycerate + ATP <=> 2-Phospho-D-glycerate + ADP (R08572, EC 2.7.1.165). Catalysed by glycerate 2-kinase: MNQ99_00700.
  Glycerol <=> D-Glyceraldehyde. Glycerol + NADP+ <=> D-Glyceraldehyde + NADPH + H+ (R01041, EC 1.1.1.2). Catalysed by alcohol dehydrogenase (NADP+): MNQ99_07530.
